Organism: Homo sapiens
Evidence: text mining, prediction, high-throughput screens or automatic expansion of pathway diagrams; not curated as such by hand

Text-mined or predicted regulation:
GSK3B (Glycogen synthase kinase-3 beta) acts on [this gene product] [NetworKIN; PMID 17570479]
MAPK10 (Mitogen-activated protein kinase 10) acts on [this gene product] [NetworKIN; PMID 17570479]
MAPK9 (Mitogen-activated protein kinase 9) acts on [this gene product] [NetworKIN; PMID 17570479]
PRKCB (Protein kinase C beta type) acts on [this gene product] [NetworKIN; PMID 17570479]
Transcription factors without a cited paper, each regulates transcription of [this gene product]: BACH2 [HOCOMOCO, ReMap, DoRothEA confidence C]; BATF, BCL11A, CHD2, EBF1, EP300, IRF4, MEF2A, NFKB1, SMC3, SP1, TCF12 [ENCODE-distal]; BCL6, BHLHE22, HOXB7, HSF1, KLF1, MNT, MYB, MYC, NR2F1, RBPJ, SATB1, SNAI2, SREBF2, STAT5A, TFAP2A, THAP1, ZC3H8 [ReMap, DoRothEA confidence D]; CEBPA [HOCOMOCO, PAZAR, DoRothEA confidence C]; CTCF [ARACNe-GTEx, PAZAR, DoRothEA confidence D]; E2F1, E2F4, EGR1, ETS1, FOXA1, GATA2, GATA3, MITF, STAT1, TFAP2C [PAZAR, DoRothEA confidence D]; ESR1 [ENCODE-proximal, PAZAR, ReMap, DoRothEA confidence B]; MEF2C, PAX5, POU2F2 [ENCODE-distal, ReMap, DoRothEA confidence D]; SPI1 [ENCODE-distal, PAZAR, DoRothEA confidence D]; TAL1 [PAZAR, ReMap, DoRothEA confidence B]; TCF3 [ARACNe-GTEx, ReMap, DoRothEA confidence C]
Phosphorylation at Ser229 by GSK3B [KEA; PMID 17570479]; MAPK10 [KEA; PMID 17570479]
Phosphorylation at Ser241 by PRKCB [KEA; PMID 17570479]
Phosphorylation at Ser255 by MAPK9 [KEA; PMID 17570479]

Target: EPS15L1
Identifier: Q9UBC2
Protein name: Epidermal growth factor receptor substrate 15-like 1